Glycerophospholipid metabolism in Bos grunniens

Class: Membrane lipid metabolism. Proteins placed by automatic annotation (unreviewed entries).

Member: glycerone-phosphate O-acyltransferase (EC 2.3.1.42). Genes: GNPAT (A0A8B9Y1Z0)
  dihydroxyacetone phosphate + an acyl-CoA = a 1-acylglycerone 3-phosphate + CoA [RHEA:17657]
  dihydroxyacetone phosphate + hexadecanoyl-CoA = 1-hexadecanoylglycerone 3-phosphate + CoA [RHEA:40715]
Member: glycerone-phosphate O-acyltransferase (EC 2.3.1.42). Genes: GNPAT (A0A8B9Y4S3)
  dihydroxyacetone phosphate + hexadecanoyl-CoA = 1-hexadecanoylglycerone 3-phosphate + CoA [RHEA:40715]
  dihydroxyacetone phosphate + an acyl-CoA = a 1-acylglycerone 3-phosphate + CoA [RHEA:17657]
